KDO(2)-lipid A biosynthesis in Pacificitalea manganoxidans

Class: Glycolipid biosynthesis. Proteins placed by automatic annotation (unreviewed entries).

Other members. Genes: acpP (CBW24_06195, A0A291LY73)
